Organism: Hasllibacter halocynthiae. Proteins placed by automatic annotation (unreviewed entries).

Sub-pathway: (R)-pantoate from 3-methyl-2-oxobutanoate
Step 1 of 2: 3-methyl-2-oxobutanoate hydroxymethyltransferase (EC 2.1.2.11). Genes: panB (BCF33_1503, A0A2T0X130)
  (6R)-5,10-methylene-5,6,7,8-tetrahydrofolate + 3-methyl-2-oxobutanoate + H2O = 2-dehydropantoate + (6S)-5,6,7,8-tetrahydrofolate [RHEA:11824]

Sub-pathway: (R)-pantothenate from (R)-pantoate and beta-alanine
Step 1 of 1: pantoate--beta-alanine ligase (AMP-forming) (EC 6.3.2.1). Genes: panC (BCF33_1502, A0A2T0X136)
  (R)-pantoate + beta-alanine + ATP = (R)-pantothenate + AMP + diphosphate + H(+) [RHEA:10912]

Pathway: (R)-pantothenate biosynthesis (cofactor biosynthesis) in Hasllibacter halocynthiae.
